Transport, Inner Membrane in Wohlfahrtiimonas chitiniclastica BM Y
Subsystem of EMBL GEMs Wohlfahrtiimonas chitiniclastica BM Y, a genome-scale metabolic model of Wohlfahrtiimonas chitiniclastica BM Y. It holds 113 reactions and 45 genes.
The model file names no subsystems; reactions are grouped by the subsystem or pathway that their identifiers have in BiGG, VMH, KEGG or MetaCyc, so a group may be only a fragment of its pathway.

- 1,2-Diacyl-sn-glycerol (didodecanoyl, n-C12:0) [periplasm] -> 1,2-Diacyl-sn-glycerol (didodecanoyl, n-C12:0) [cytosol]. 1,2 diacylglycerol transport via flipping (periplasm to cytoplasm, n-C12:0), no gene assigned.
- 1,2-Diacyl-sn-glycerol (ditetradec-7-enoyl, n-C14:1) [periplasm] -> 1,2-Diacyl-sn-glycerol (ditetradec-7-enoyl, n-C14:1) [cytosol]. 1,2 diacylglycerol transport via flipping (periplasm to cytoplasm, n-C14:1), no gene assigned.
- 1,2-Diacyl-sn-glycerol (dihexadecanoyl, n-C16:0) [periplasm] -> 1,2-Diacyl-sn-glycerol (dihexadecanoyl, n-C16:0) [cytosol]. 1,2 diacylglycerol transport via flipping (periplasm to cytoplasm, n-C16:0), no gene assigned.
- 1,2-Diacyl-sn-glycerol (dihexadec-9-enoyl, n-C16:1) [periplasm] -> 1,2-Diacyl-sn-glycerol (dihexadec-9-enoyl, n-C16:1) [cytosol]. 1,2 diacylglycerol transport via flipping (periplasm to cytoplasm, n-C16:1), no gene assigned.
- 1,2-Diacyl-sn-glycerol (dioctadecanoyl, n-C18:0) [periplasm] -> 1,2-Diacyl-sn-glycerol (dioctadecanoyl, n-C18:0) [cytosol]. 1,2 diacylglycerol transport via flipping (periplasm to cytoplasm, n-C18:0), no gene assigned.
- 1,2-Diacyl-sn-glycerol (dioctadec-11-enoyl, n-C18:1) [periplasm] -> 1,2-Diacyl-sn-glycerol (dioctadec-11-enoyl, n-C18:1) [cytosol]. 1,2 diacylglycerol transport via flipping (periplasm to cytoplasm, n-C18:1), no gene assigned.
- 2-tetradecanoyl-sn-glycerol 3-phosphate [periplasm] -> 2-tetradecanoyl-sn-glycerol 3-phosphate [cytosol]. 2-Acyl-sn-glycero-3-phosphatidate (n-C14:0) transporter via facilitated diffusion (periplasm), encoded by WP_063455279.1.
- 2-tetradec-7-enoyl-sn-glycerol 3-phosphate [periplasm] -> 2-tetradec-7-enoyl-sn-glycerol 3-phosphate [cytosol]. 2-Acyl-sn-glycero-3-phosphatidate (n-C14:1) transporter via facilitated diffusion (periplasm), encoded by WP_063455279.1.
- 2-Acyl-sn-glycero-3-phosphoethanolamine (n-C12:0) [periplasm] -> 2-Acyl-sn-glycero-3-phosphoethanolamine (n-C12:0) [cytosol]. 2-Acyl-sn-glycero-3-phosphoethanolamine (n-C12:0) transporter via facilitated diffusion (periplasm), encoded by WP_063455279.1.
- 2-Acyl-sn-glycero-3-phosphoethanolamine (n-C14:0) [periplasm] -> 2-Acyl-sn-glycero-3-phosphoethanolamine (n-C14:0) [cytosol]. 2-Acyl-sn-glycero-3-phosphoethanolamine (n-C14:0) transporter via facilitated diffusion (periplasm), encoded by WP_063455279.1.
- 2-Acyl-sn-glycero-3-phosphoethanolamine (n-C14:1) [periplasm] -> 2-Acyl-sn-glycero-3-phosphoethanolamine (n-C14:1) [cytosol]. 2-Acyl-sn-glycero-3-phosphoethanolamine (n-C14:1) transporter via facilitated diffusion (periplasm), encoded by WP_063455279.1.
- 2-Acyl-sn-glycero-3-phosphoethanolamine (n-C16:0) [periplasm] -> 2-Acyl-sn-glycero-3-phosphoethanolamine (n-C16:0) [cytosol]. 2-Acyl-sn-glycero-3-phosphoethanolamine (n-C16:0) transporter via facilitated diffusion (periplasm), encoded by WP_063455279.1.
- 2-Acyl-sn-glycero-3-phosphoethanolamine (n-C16:1) [periplasm] -> 2-Acyl-sn-glycero-3-phosphoethanolamine (n-C16:1) [cytosol]. 2-Acyl-sn-glycero-3-phosphoethanolamine (n-C16:1) transporter via facilitated diffusion (periplasm), encoded by WP_063455279.1.
- 2-Acyl-sn-glycero-3-phosphoethanolamine (n-C18:0) [periplasm] -> 2-Acyl-sn-glycero-3-phosphoethanolamine (n-C18:0) [cytosol]. 2-Acyl-sn-glycero-3-phosphoethanolamine (n-C18:0) transporter via facilitated diffusion (periplasm), encoded by WP_063455279.1.
- 2-Acyl-sn-glycero-3-phosphoethanolamine (n-C18:1) [periplasm] -> 2-Acyl-sn-glycero-3-phosphoethanolamine (n-C18:1) [cytosol]. 2-Acyl-sn-glycero-3-phosphoethanolamine (n-C18:1) transporter via facilitated diffusion (periplasm), encoded by WP_063455279.1.
- 2-Acyl-sn-glycero-3-phosphoglycerol (n-C12:0) [periplasm] -> 2-Acyl-sn-glycero-3-phosphoglycerol (n-C12:0) [cytosol]. 2-Acyl-sn-glycero-3-phosphoglycerol (n-C12:0) transporter via facilitated diffusion (periplasm), encoded by WP_063455279.1.
- 2-Acyl-sn-glycero-3-phosphoglycerol (n-C14:0) [periplasm] -> 2-Acyl-sn-glycero-3-phosphoglycerol (n-C14:0) [cytosol]. 2-Acyl-sn-glycero-3-phosphoglycerol (n-C14:0) transporter via facilitated diffusion (periplasm), encoded by WP_063455279.1.
- 2-Acyl-sn-glycero-3-phosphoglycerol (n-C14:1) [periplasm] -> 2-Acyl-sn-glycero-3-phosphoglycerol (n-C14:1) [cytosol]. 2-Acyl-sn-glycero-3-phosphoglycerol (n-C14:1) transporter via facilitated diffusion (periplasm), encoded by WP_063455279.1.
- 2-Acyl-sn-glycero-3-phosphoglycerol (n-C16:0) [periplasm] -> 2-Acyl-sn-glycero-3-phosphoglycerol (n-C16:0) [cytosol]. 2-Acyl-sn-glycero-3-phosphoglycerol (n-C16:0) transporter via facilitated diffusion (periplasm), encoded by WP_063455279.1.
- 2-Acyl-sn-glycero-3-phosphoglycerol (n-C16:1) [periplasm] -> 2-Acyl-sn-glycero-3-phosphoglycerol (n-C16:1) [cytosol]. 2-Acyl-sn-glycero-3-phosphoglycerol (n-C16:1) transporter via facilitated diffusion (periplasm), encoded by WP_063455279.1.
- 2-Acyl-sn-glycero-3-phosphoglycerol (n-C18:0) [periplasm] -> 2-Acyl-sn-glycero-3-phosphoglycerol (n-C18:0) [cytosol]. 2-Acyl-sn-glycero-3-phosphoglycerol (n-C18:0) transporter via facilitated diffusion (periplasm), encoded by WP_063455279.1.
- 2-Acyl-sn-glycero-3-phosphoglycerol (n-C18:1) [periplasm] -> 2-Acyl-sn-glycero-3-phosphoglycerol (n-C18:1) [cytosol]. 2-Acyl-sn-glycero-3-phosphoglycerol (n-C18:1) transporter via facilitated diffusion (periplasm), encoded by WP_063455279.1.
- H+ [periplasm] + 4-Hydroxyphenylacetate [periplasm] -> H+ [cytosol] + 4-Hydroxyphenylacetate [cytosol]. 4 hydroxyphenylacetate transport in via proton symport periplasm, encoded by WP_008315076.1.
- Acetate [periplasm] + Sodium [periplasm] <-> Acetate [cytosol] + Sodium [cytosol]. Na+/Acetate symport (periplasm), encoded by WP_008314651.1.
- Adenine [periplasm] + H+ [periplasm] <-> Adenine [cytosol] + H+ [cytosol]. Adenine transport via proton symport (reversible) (periplasm), encoded by WP_008315446.1 or B9T10_RS06075.
- ATP [cytosol] + H2O [cytosol] + L-Arginine [periplasm] -> ADP [cytosol] + L-Arginine [cytosol] + H+ [cytosol] + Phosphate [cytosol]. L-arginine transport via ABC system (periplasm) (EC 3.6.3.21), encoded by (B9T10_RS00755 and artP and WP_063455764.1 and WP_063455765.1) or (B9T10_RS03135 and B9T10_RS03140 and B9T10_RS09570 and B9T10_RS04705).
- L-Aspartate [periplasm] + H+ [periplasm] -> L-Aspartate [cytosol] + H+ [cytosol]. L-aspartate transport in via proton symport (periplasm), encoded by WP_063454875.1.
- Choline [periplasm] + H+ [periplasm] -> Choline [cytosol] + H+ [cytosol]. Choline transport via proton symport (periplasm), encoded by WP_008314447.1.
- CO2 [periplasm] <-> CO2 [cytosol]. CO2 transporter via diffusion (periplasm), spontaneous (no gene).
- L-Carnitine [periplasm] + H+ [periplasm] <-> L-Carnitine [cytosol] + H+ [cytosol]. L-carnitine outward transport (H+ antiport), encoded by B9T10_RS08605 or WP_063455683.1.
- ATP [cytosol] + H2O [cytosol] + Crotonobetaine [periplasm] -> ADP [cytosol] + Crotonobetaine [cytosol] + H+ [cytosol] + Phosphate [cytosol]. Crotonobetaine transport via ABC system (periplasm), no gene assigned.
- Crotonobetaine [periplasm] + H+ [periplasm] <-> Crotonobetaine [cytosol] + H+ [cytosol]. Cronobetaine outward transport (H+ antiport), encoded by B9T10_RS08605 or WP_063455683.1.
- D-Alanine [periplasm] + H+ [periplasm] -> D-Alanine [cytosol] + H+ [cytosol]. D-alanine transport in via proton symport (periplasm), no gene assigned.
- Ethanol [periplasm] <-> Ethanol [cytosol]. Ethanol reversible transport via diffusion (periplasm), spontaneous (no gene).
- GTP [cytosol] + H2O [cytosol] + Fe2+ [periplasm] -> Fe2+ [cytosol] + GDP [cytosol] + H+ [cytosol] + Phosphate [cytosol]. Iron (II) transport via ABC system (GTP) (periplasm), encoded by era.
- GTP [cytosol] + H2O [cytosol] + Fe3+ [periplasm] -> Fe3+ [cytosol] + GDP [cytosol] + H+ [cytosol] + Phosphate [cytosol]. Iron (III) transport via ABC system (GTP) (periplasm), encoded by era.
- ATP [cytosol] + Enterochelin [cytosol] + H2O [cytosol] -> ADP [cytosol] + H+ [cytosol] + Phosphate [cytosol] + Enterochelin [periplasm]. Enterochelin transport2 via ABC system periplasm, encoded by WP_063455462.1.
- D-Glucuronate [periplasm] + H+ [periplasm] <-> D-Glucuronate [cytosol] + H+ [cytosol]. D-glucuronate transport via proton symport, reversible (periplasm), no gene assigned.
- 4-Aminobutanoate [cytosol] + L-Glutamate [periplasm] <-> L-Glutamate [cytosol] + 4-Aminobutanoate [periplasm]. 4-aminobutyrate/glutamate antiport (periplasm), encoded by WP_063455152.1 or WP_063455822.1.
- L-Glutamate [periplasm] + H+ [periplasm] <-> L-Glutamate [cytosol] + H+ [cytosol]. L-glutamate transport via proton symport, reversible (periplasm), encoded by WP_063454875.1.
- L-Glutamate [periplasm] + Sodium [periplasm] -> L-Glutamate [cytosol] + Sodium [cytosol]. Na+/glutamate symport (periplasm), encoded by WP_063455608.1.
- Glycine betaine [periplasm] + H+ [periplasm] -> Glycine betaine [cytosol] + H+ [cytosol]. Glycine betaine transport via proton symport (periplasm), encoded by WP_063455683.1.
- Glycolate [periplasm] + H+ [periplasm] <-> Glycolate [cytosol] + H+ [cytosol]. Glycolate transport via proton symport, reversible (periplasm), no gene assigned.
- Glycolate [periplasm] + Sodium [periplasm] -> Glycolate [cytosol] + Sodium [cytosol]. Glycolate transport via sodium symport (periplasm), encoded by WP_008314651.1.
- Glycerol [cytosol] <-> Glycerol [periplasm]. Glycerol transport via channel (periplasm), spontaneous (no gene).
- Guanine [periplasm] + H+ [periplasm] -> Guanine [cytosol] + H+ [cytosol]. Guanine transport in via proton symport (periplasm), encoded by B9T10_RS06075.
- H2O [periplasm] <-> H2O [cytosol]. H2O transport via diffusion (periplasm), spontaneous (no gene).
- H+ [periplasm] + L-Histidine [periplasm] <-> H+ [cytosol] + L-Histidine [cytosol]. L-histidine reversible transport via proton symport (periplasm), encoded by B9T10_RS06055.
- L-Homoserine [cytosol] + H+ [periplasm] -> H+ [cytosol] + L-Homoserine [periplasm]. L-homoserineserine efflux via proton symport, encoded by WP_008315802.1.
- ATP [cytosol] + H2O [cytosol] + KDO(2)-lipid IV(A) [cytosol] -> ADP [cytosol] + H+ [cytosol] + Phosphate [cytosol] + KDO(2)-lipid IV(A) [periplasm]. KDO(2)-lipid IV A transport via ABC system (periplasm), encoded by WP_063455493.1 or WP_063455539.1.
- H+ [periplasm] + Lipoate [periplasm] -> H+ [cytosol] + Lipoate [cytosol]. Lipoate transport via proton symport (periplasm), no gene assigned.
- Methanol [periplasm] <-> Methanol [cytosol]. Methanol reversible transport via diffusion (periplasm), spontaneous (no gene).
- 2 H+ [periplasm] + Oxaloacetate [periplasm] -> 2 H+ [cytosol] + Oxaloacetate [cytosol]. Oxaloacetate transport via proton symport 2 H  periplasm, encoded by WP_008315802.1.
- ATP [cytosol] + H2O [cytosol] + Ornithine [periplasm] -> ADP [cytosol] + H+ [cytosol] + Ornithine [cytosol] + Phosphate [cytosol]. Ornithine transport via ABC system (periplasm) (EC 3.6.3.21), encoded by B9T10_RS03135 and B9T10_RS03140 and B9T10_RS09570 and B9T10_RS04705.
- ATP [cytosol] + H2O [cytosol] + 1,2-didodecanoyl-sn-glycerol 3-phosphate [cytosol] -> ADP [cytosol] + H+ [cytosol] + Phosphate [cytosol] + 1,2-didodecanoyl-sn-glycerol 3-phosphate [periplasm]. Phosphatidate transport via ABC system (n-C12:0, periplasm), encoded by WP_063455493.1 or WP_063455539.1.
- ATP [cytosol] + H2O [cytosol] + 1,2-ditetradecanoyl-sn-glycerol 3-phosphate [cytosol] -> ADP [cytosol] + H+ [cytosol] + Phosphate [cytosol] + 1,2-ditetradecanoyl-sn-glycerol 3-phosphate [periplasm]. Phosphatidate transport via ABC system (n-C14:0, periplasm), encoded by WP_063455493.1 or WP_063455539.1.
- ATP [cytosol] + H2O [cytosol] + 1,2-ditetradec-7-enoyl-sn-glycerol 3-phosphate [cytosol] -> ADP [cytosol] + H+ [cytosol] + Phosphate [cytosol] + 1,2-ditetradec-7-enoyl-sn-glycerol 3-phosphate [periplasm]. Phosphatidate transport via ABC system (n-C14:1, periplasm), encoded by WP_063455493.1 or WP_063455539.1.
- ATP [cytosol] + H2O [cytosol] + 1,2-dihexadecanoyl-sn-glycerol 3-phosphate [cytosol] -> ADP [cytosol] + H+ [cytosol] + Phosphate [cytosol] + 1,2-dihexadecanoyl-sn-glycerol 3-phosphate [periplasm]. Phosphatidate transport via ABC system (n-C16:0, periplasm), encoded by WP_063455493.1 or WP_063455539.1.
- ATP [cytosol] + H2O [cytosol] + 1,2-dihexadec-9-enoyl-sn-glycerol 3-phosphate [cytosol] -> ADP [cytosol] + H+ [cytosol] + Phosphate [cytosol] + 1,2-dihexadec-9-enoyl-sn-glycerol 3-phosphate [periplasm]. Phosphatidate transport via ABC system (n-C16:1, periplasm), encoded by WP_063455493.1 or WP_063455539.1.
- ATP [cytosol] + H2O [cytosol] + 1,2-dioctadecanoyl-sn-glycerol 3-phosphate [cytosol] -> ADP [cytosol] + H+ [cytosol] + Phosphate [cytosol] + 1,2-dioctadecanoyl-sn-glycerol 3-phosphate [periplasm]. Phosphatidate transport via ABC system (n-C18:0, periplasm), encoded by WP_063455493.1 or WP_063455539.1.
- ATP [cytosol] + H2O [cytosol] + 1,2-dioctadec-11-enoyl-sn-glycerol 3-phosphate [cytosol] -> ADP [cytosol] + H+ [cytosol] + Phosphate [cytosol] + 1,2-dioctadec-11-enoyl-sn-glycerol 3-phosphate [periplasm]. Phosphatidate transport via ABC system (n-C18:1, periplasm), encoded by WP_063455493.1 or WP_063455539.1.
- Sodium [periplasm] + Phenylacetic acid [periplasm] <-> Sodium [cytosol] + Phenylacetic acid [cytosol]. Phenylacetic acid transport via sodium symport MSF, encoded by WP_008314651.1.
- ATP [cytosol] + H2O [cytosol] + Phosphatidylethanolamine (didodecanoyl, n-C12:0) [cytosol] -> ADP [cytosol] + H+ [cytosol] + Phosphate [cytosol] + Phosphatidylethanolamine (didodecanoyl, n-C12:0) [periplasm]. Phosphatidylethanolamine transport via ABC system (n-C12:0, periplasm), encoded by WP_063455462.1 or WP_063455493.1 or WP_063455539.1.
- ATP [cytosol] + H2O [cytosol] + Phosphatidylethanolamine (ditetradecanoyl, n-C14:0) [cytosol] -> ADP [cytosol] + H+ [cytosol] + Phosphate [cytosol] + Phosphatidylethanolamine (ditetradecanoyl, n-C14:0) [periplasm]. Phosphatidylethanolamine transport via ABC system (n-C14:0, periplasm), encoded by WP_063455493.1 or WP_063455539.1.
- ATP [cytosol] + H2O [cytosol] + Phosphatidylethanolamine (ditetradec-7-enoyl, n-C14:1) [cytosol] -> ADP [cytosol] + H+ [cytosol] + Phosphate [cytosol] + Phosphatidylethanolamine (ditetradec-7-enoyl, n-C14:1) [periplasm]. Phosphatidylethanolamine transport via ABC system (n-C14:1, periplasm), encoded by WP_063455493.1 or WP_063455539.1.
- ATP [cytosol] + H2O [cytosol] + Phosphatidylethanolamine (dihexadecanoyl, n-C16:0) [cytosol] -> ADP [cytosol] + H+ [cytosol] + Phosphate [cytosol] + Phosphatidylethanolamine (dihexadecanoyl, n-C16:0) [periplasm]. Phosphatidylethanolamine transport via ABC system (n-C16:0, periplasm), encoded by WP_063455462.1 or WP_063455493.1 or WP_063455539.1.
- ATP [cytosol] + H2O [cytosol] + Phosphatidylethanolamine (dihexadec-9enoyl, n-C16:1) [cytosol] -> ADP [cytosol] + H+ [cytosol] + Phosphate [cytosol] + Phosphatidylethanolamine (dihexadec-9enoyl, n-C16:1) [periplasm]. Phosphatidylethanolamine transport via ABC system (n-C16:1, periplasm), encoded by WP_063455462.1 or WP_063455493.1 or WP_063455539.1.
- ATP [cytosol] + H2O [cytosol] + Phosphatidylethanolamine (dioctadecanoyl, n-C18:0) [cytosol] -> ADP [cytosol] + H+ [cytosol] + Phosphate [cytosol] + Phosphatidylethanolamine (dioctadecanoyl, n-C18:0) [periplasm]. Phosphatidylethanolamine transport via ABC system (n-C18:0, periplasm), encoded by WP_063455462.1 or WP_063455493.1 or WP_063455539.1.
- ATP [cytosol] + H2O [cytosol] + Phosphatidylethanolamine (dioctadec-11-enoyl, n-C18:1) [cytosol] -> ADP [cytosol] + H+ [cytosol] + Phosphate [cytosol] + Phosphatidylethanolamine (dioctadec-11-enoyl, n-C18:1) [periplasm]. Phosphatidylethanolamine transport via ABC system (n-C18:1, periplasm), encoded by WP_063455462.1 or WP_063455493.1 or WP_063455539.1.
- ATP [cytosol] + H2O [cytosol] + Phosphatidylglycerol (didodecanoyl, n-C12:0) [cytosol] -> ADP [cytosol] + H+ [cytosol] + Phosphate [cytosol] + Phosphatidylglycerol (didodecanoyl, n-C12:0) [periplasm]. Phosphatidylglycerol transport via ABC system (n-C12:0, periplasm), encoded by WP_063455493.1 or WP_063455539.1.
- ATP [cytosol] + H2O [cytosol] + Phosphatidylglycerol (ditetradecanoyl, n-C14:0) [cytosol] -> ADP [cytosol] + H+ [cytosol] + Phosphate [cytosol] + Phosphatidylglycerol (ditetradecanoyl, n-C14:0) [periplasm]. Phosphatidylglycerol transport via ABC system (n-C14:0, periplasm), encoded by WP_063455493.1 or WP_063455539.1.
- ATP [cytosol] + H2O [cytosol] + Phosphatidylglycerol (ditetradec-7-enoyl, n-C14:1) [cytosol] -> ADP [cytosol] + H+ [cytosol] + Phosphate [cytosol] + Phosphatidylglycerol (ditetradec-7-enoyl, n-C14:1) [periplasm]. Phosphatidylglycerol transport via ABC system (n-C14:1, periplasm), encoded by WP_063455493.1 or WP_063455539.1.
- ATP [cytosol] + H2O [cytosol] + Phosphatidylglycerol (dihexadecanoyl, n-C16:0) [cytosol] -> ADP [cytosol] + H+ [cytosol] + Phosphate [cytosol] + Phosphatidylglycerol (dihexadecanoyl, n-C16:0) [periplasm]. Phosphatidylglycerol transport via ABC system (n-C16:0, periplasm), encoded by WP_063455493.1 or WP_063455539.1.
- ATP [cytosol] + H2O [cytosol] + Phosphatidylglycerol (dihexadec-9-enoyl, n-C16:1) [cytosol] -> ADP [cytosol] + H+ [cytosol] + Phosphate [cytosol] + Phosphatidylglycerol (dihexadec-9-enoyl, n-C16:1) [periplasm]. Phosphatidylglycerol transport via ABC system (n-C16:1, periplasm), encoded by WP_063455493.1 or WP_063455539.1.
- ATP [cytosol] + H2O [cytosol] + Phosphatidylglycerol (dioctadecanoyl, n-C18:0) [cytosol] -> ADP [cytosol] + H+ [cytosol] + Phosphate [cytosol] + Phosphatidylglycerol (dioctadecanoyl, n-C18:0) [periplasm]. Phosphatidylglycerol transport via ABC system (n-C18:0, periplasm), encoded by WP_063455493.1 or WP_063455539.1.
- ATP [cytosol] + H2O [cytosol] + Phosphatidylglycerol (dioctadec-11-enoyl, n-C18:1) [cytosol] -> ADP [cytosol] + H+ [cytosol] + Phosphate [cytosol] + Phosphatidylglycerol (dioctadec-11-enoyl, n-C18:1) [periplasm]. Phosphatidylglycerol transport via ABC system (n-C18:1, periplasm), encoded by WP_063455493.1 or WP_063455539.1.
- ATP [cytosol] + H2O [cytosol] + Phosphatidylglycerophosphate (didodecanoyl, n-C12:0) [cytosol] -> ADP [cytosol] + H+ [cytosol] + Phosphate [cytosol] + Phosphatidylglycerophosphate (didodecanoyl, n-C12:0) [periplasm]. Phosphatidylglycerophosphate transport via ABC system (n-C12:0, periplasm), encoded by WP_063455462.1 or WP_063455493.1 or WP_063455539.1.
- ATP [cytosol] + H2O [cytosol] + Phosphatidylglycerophosphate (ditetradecanoyl, n-C14:0) [cytosol] -> ADP [cytosol] + H+ [cytosol] + Phosphate [cytosol] + Phosphatidylglycerophosphate (ditetradecanoyl, n-C14:0) [periplasm]. Phosphatidylglycerophosphate transport via ABC system (n-C14:0, periplasm), encoded by WP_063455493.1 or WP_063455539.1.
- ATP [cytosol] + H2O [cytosol] + Phosphatidylglycerophosphate (ditetradec-7-enoyl, n-C14:1) [cytosol] -> ADP [cytosol] + H+ [cytosol] + Phosphate [cytosol] + Phosphatidylglycerophosphate (ditetradec-7-enoyl, n-C14:1) [periplasm]. Phosphatidylglycerophosphate transport via ABC system (n-C14:1, periplasm), encoded by WP_063455493.1 or WP_063455539.1.
- ATP [cytosol] + H2O [cytosol] + Phosphatidylglycerophosphate (dihexadecanoyl, n-C16:0) [cytosol] -> ADP [cytosol] + H+ [cytosol] + Phosphate [cytosol] + Phosphatidylglycerophosphate (dihexadecanoyl, n-C16:0) [periplasm]. Phosphatidylglycerophosphate transport via ABC system (n-C16:0, periplasm), encoded by WP_063455462.1 or WP_063455493.1 or WP_063455539.1.
- ATP [cytosol] + H2O [cytosol] + Phosphatidylglycerophosphate (dihexadec-9-enoyl, n-C16:1) [cytosol] -> ADP [cytosol] + H+ [cytosol] + Phosphate [cytosol] + Phosphatidylglycerophosphate (dihexadec-9-enoyl, n-C16:1) [periplasm]. Phosphatidylglycerophosphate transport via ABC system (n-C16:1, periplasm), encoded by WP_063455462.1 or WP_063455493.1 or WP_063455539.1.
- ATP [cytosol] + H2O [cytosol] + Phosphatidylglycerophosphate (dioctadecanoyl, n-C18:0) [cytosol] -> ADP [cytosol] + H+ [cytosol] + Phosphate [cytosol] + Phosphatidylglycerophosphate (dioctadecanoyl, n-C18:0) [periplasm]. Phosphatidylglycerophosphate transport via ABC system (n-C18:0, periplasm), encoded by WP_063455462.1 or WP_063455493.1 or WP_063455539.1.
- ATP [cytosol] + H2O [cytosol] + Phosphatidylglycerophosphate (dioctadec-11-enoyl, n-C18:1) [cytosol] -> ADP [cytosol] + H+ [cytosol] + Phosphate [cytosol] + Phosphatidylglycerophosphate (dioctadec-11-enoyl, n-C18:1) [periplasm]. Phosphatidylglycerophosphate transport via ABC system (n-C18:1, periplasm), encoded by WP_063455462.1 or WP_063455493.1 or WP_063455539.1.
- H+ [periplasm] + L-Phenylalanine [periplasm] <-> H+ [cytosol] + L-Phenylalanine [cytosol]. L-phenylalanine reversible transport via proton symport (periplasm), encoded by B9T10_RS06055 or WP_063454987.1.
- 3 Sodium [periplasm] + Phosphate [periplasm] -> 3 Sodium [cytosol] + Phosphate [cytosol]. Phosphate transport in via three Na+ symporter (periplasm), encoded by B9T10_RS01575.
- Sodium [periplasm] + Propionate (n-C3:0) [periplasm] -> Sodium [cytosol] + Propionate (n-C3:0) [cytosol]. Na+/Propionate symporter (periplasm), encoded by WP_063455247.1.
- ATP [cytosol] + H2O [cytosol] + L-Prolinylglycine [periplasm] -> ADP [cytosol] + H+ [cytosol] + Phosphate [cytosol] + L-Prolinylglycine [cytosol]. L-Prolinylglycine (Pro-Gly) transport via ABC system (periplasm), no gene assigned.
- H+ [periplasm] + L-Proline [periplasm] <-> H+ [cytosol] + L-Proline [cytosol]. L-proline reversible transport via proton symport (periplasm), encoded by WP_063454965.1 or B9T10_RS08605 or WP_063455683.1.
- Sodium [periplasm] + L-Proline [periplasm] -> Sodium [cytosol] + L-Proline [cytosol]. Na+/Proline-L symporter (periplasm), encoded by WP_063455247.1.
- ATP [cytosol] + H2O [cytosol] + Putrescine [periplasm] -> ADP [cytosol] + H+ [cytosol] + Phosphate [cytosol] + Putrescine [cytosol]. Putrescine transport via ABC system (periplasm) (EC 3.6.3.31), encoded by B9T10_RS00570 and B9T10_RS05890 and B9T10_RS00565 and WP_063455839.1.
- H+ [periplasm] + Putrescine [periplasm] -> H+ [cytosol] + Putrescine [cytosol]. Putrescine transport in via proton symport, encoded by B9T10_RS00330.
- ATP [cytosol] + H2O [cytosol] + Salmochelin-S4 [cytosol] -> ADP [cytosol] + H+ [cytosol] + Phosphate [cytosol] + Salmochelin-S4 [periplasm]. Salmochelin S4 transport via ABC system periplasm, encoded by WP_063455462.1.
- Sodium [periplasm] + L-Serine [periplasm] -> Sodium [cytosol] + L-Serine [cytosol]. L-serine via sodium symport (periplasm), encoded by sstT.
- H+ [periplasm] + L-Tryptophan [periplasm] <-> H+ [cytosol] + L-Tryptophan [cytosol]. L-tryptophan reversible transport via proton symport (periplasm), encoded by B9T10_RS06055 or WP_008316559.1 or WP_063454987.1.
- H+ [periplasm] + L-Tyrosine [periplasm] <-> H+ [cytosol] + L-Tyrosine [cytosol]. L-tyrosine reversible transport via proton symport (periplasm), encoded by B9T10_RS06055 or WP_063454987.1 or WP_063455727.1.
- H+ [periplasm] + 4-Hydroxybenzoate [periplasm] <-> 4-Hydroxybenzoate [cytosol] + H+ [cytosol]. UHBZ1t LPAREN pp RPAREN, encoded by WP_063455642.1.
- H+ [periplasm] + Xanthine [periplasm] -> H+ [cytosol] + Xanthine [cytosol]. Xanthine transport in via proton symport (periplasm), encoded by B9T10_RS06075.
- L-Arabinose [periplasm] + H+ [periplasm] <-> L-Arabinose [cytosol] + H+ [cytosol]. L-arabinose transport via proton symport (periplasm), no gene assigned.
- L-Arabinose [cytosol] + H+ [periplasm] -> H+ [cytosol] + L-Arabinose [periplasm]. L-arabinose transport via proton antiport (periplasm), encoded by WP_063454894.1.
- D-Carnitine [periplasm] + H+ [periplasm] <-> D-Carnitine [cytosol] + H+ [cytosol]. D-carnitine outward transport (H+ antiport), encoded by B9T10_RS08605 or WP_063455683.1.
- D-Carnitine [cytosol] + L-Carnitine [periplasm] -> L-Carnitine [cytosol] + D-Carnitine [periplasm]. L-carnitine/D-carnitine antiporter (periplasm), no gene assigned.
- H+ [periplasm] + D Arabinose [periplasm] -> H+ [cytosol] + D Arabinose [cytosol]. D-arabinose transport via proton symport (periplasm), no gene assigned.
- H+ [periplasm] + D Arabinose [cytosol] -> H+ [cytosol] + D Arabinose [periplasm]. D-arabinose transport via proton antiport (periplasm), encoded by WP_063454894.1.
- H+ [cytosol] + Indole [cytosol] -> H+ [periplasm] + Indole [periplasm]. Indole transport via proton symport, irreversible (periplasm), encoded by WP_008316186.1 or (WP_008316186.1 and B9T10_RS05485) or (WP_008316186.1 and B9T10_RS05485 and WP_063455461.1).
- H+ [periplasm] + Indole [periplasm] <-> H+ [cytosol] + Indole [cytosol]. Indole transport via proton symport, reversible (periplasm), encoded by WP_008316559.1.
- Lactose [cytosol] + H+ [periplasm] -> H+ [cytosol] + Lactose [periplasm]. Lactose transport via proton aniport (periplasm), encoded by WP_063454894.1.
- H+ [periplasm] + Lactose [periplasm] <-> H+ [cytosol] + Lactose [cytosol]. Lactose transport via proton symport (periplasm), no gene assigned.
- ATP [cytosol] + H2O [cytosol] + L-Lysine [periplasm] -> ADP [cytosol] + H+ [cytosol] + L-Lysine [cytosol] + Phosphate [cytosol]. L-lysine transport via ABC system (periplasm) (EC 3.6.3.21), encoded by B9T10_RS03135 and B9T10_RS03140 and B9T10_RS09570 and B9T10_RS04705.
- L-Lysine [cytosol] + H+ [periplasm] -> H+ [cytosol] + L-Lysine [periplasm]. L-lysine transport out via proton antiport (cytoplasm to periplasm), encoded by WP_008315447.1.
- H+ [periplasm] + Melibiose [periplasm] -> H+ [cytosol] + Melibiose [cytosol]. Melibiose transport in via symport (periplasm), no gene assigned.
- Melibiose [cytosol] + H+ [periplasm] -> H+ [cytosol] + Melibiose [periplasm]. Melibiose transport in via antiport (periplasm), encoded by WP_063454894.1.
- L-Threonine [cytosol] + H+ [periplasm] -> H+ [cytosol] + L-Threonine [periplasm]. L-threonine efflux transport via proton antiport (periplasm), encoded by WP_008315802.1 or WP_063455755.1.
- Sodium [periplasm] + L-Threonine [periplasm] -> Sodium [cytosol] + L-Threonine [cytosol]. L-threonine  via sodium symport (periplasm), encoded by sstT.

Genes: WP_063455279.1, WP_008315076.1, WP_008314651.1, WP_008315446.1, B9T10_RS06075, WP_063454894.1, B9T10_RS00755, artP, WP_063455764.1, WP_063455765.1, B9T10_RS03135, B9T10_RS03140, B9T10_RS09570, B9T10_RS04705, WP_063454875.1, WP_008314447.1, B9T10_RS08605, WP_063455683.1, era, WP_063455462.1, WP_063455152.1, WP_063455822.1, WP_063455608.1, B9T10_RS06055, WP_008315802.1, WP_008316186.1, B9T10_RS05485, WP_063455461.1, WP_008316559.1, WP_063455493.1, WP_063455539.1, WP_008315447.1, WP_063454987.1, B9T10_RS01575, WP_063455247.1, WP_063454965.1, B9T10_RS00570, B9T10_RS05890, B9T10_RS00565, WP_063455839.1, B9T10_RS00330, sstT, WP_063455755.1, WP_063455727.1, WP_063455642.1